acetylene degradation in Minicystis rosea
Subsystem of Minicystis-rosea (paromita98/RECONSTRUCTION-OF-GENOME-SCALE-METABOLIC-MODEL), a genome-scale metabolic model of Minicystis rosea. It holds 21 reactions and 3 genes.

reaction | equation | compartment | EC | gene rule | PMID
ATP:acetate phosphotransferase | ATP + Acetate ⇌ ADP + Acetylphosphate | cytosol | 2.7.2.15, 2.7.2.1 | - | -
acetyl-CoA:phosphate acetyltransferase | Phosphate + Acetyl-CoA ⇌ CoA + Acetylphosphate | cytosol | 2.3.1.8 | - | -
Ethanol:NAD+ oxidoreductase | NAD + Ethanol ⇌ H+ + NADH + Acetaldehyde | cytosol | 1.1.1.1 | NZ_CP016211_1_3667514_3666414 | -
acetaldehyde:NAD+ oxidoreductase (CoA-acetylating) | NAD + CoA + Acetaldehyde ⇌ H+ + NADH + Acetyl-CoA | cytosol | 1.2.1.10 | NZ_CP016211_1_5021312_5022634 | -
Glycerol:NAD+ oxidoreductase | NAD + Glycerol ⇌ H+ + NADH + D-Glyceraldehyde | cytosol | 1.1.1.21, 1.1.1.139 | NZ_CP016211_1_14617709_14618524 or NZ_CP016211_1_3667514_3666414 | -
butanal:NAD+ oxidoreductase (CoA-acylating) | NAD + CoA + Butanal ⇌ H+ + NADH + Butyryl-CoA | cytosol | 1.2.1.10 | NZ_CP016211_1_5021312_5022634 | -
Retinol:NAD+ oxidoreductase | NAD + Retinol ⇌ H+ + NADH + Retinal | cytosol | 1.1.1.1 | NZ_CP016211_1_3667514_3666414 | -
Propane-1,3-diol:NAD+ 1-oxidoreductase | H+ + NADH + Propanal ⇌ NAD + Optal | cytosol | 1.1.1.1 | NZ_CP016211_1_3667514_3666414 | -
Phenylethylalcohol:NAD+ oxidoreductase | NAD + 2-phenylethanol ⇌ H+ + NADH + alpha-Tolualdehyde | cytosol | 1.1.1.90 | NZ_CP016211_1_3667514_3666414 | -
4-Hydroxyphenylethanol:NAD+ oxidoreductase | NAD + Tyrosol ⇌ H+ + NADH + 4-Hydroxyphenylacetaldehyde | cytosol | 1.1.1.90 | NZ_CP016211_1_3667514_3666414 | -
rxn03282 | NAD + 5beta-Cholestane-3alpha,7alpha,26-triol ⇌ H+ + NADH + 3alpha,7alpha-Dihydroxy-5beta-cholestan-26-al | cytosol | 1.1.1.1 | NZ_CP016211_1_3667514_3666414 | -
3,4-Dihydroxyphenylethyleneglycol:NAD+ oxidoreductase | NAD + 3,4-Dihydroxyphenylethyleneglycol ⇌ H+ + NADH + 3,4-Dihydroxymandelaldehyde | cytosol | 1.1.1.1 | NZ_CP016211_1_3667514_3666414 | -
3-Methylbutanol:NAD(P) oxidoreductase | NAD + Isoamyl alcohol ⇌ H+ + NADH + 3-Methylbutanal | cytosol | 1.1.1.1 | NZ_CP016211_1_3667514_3666414 | -
1-hydroxymethylnaphthalene:NAD+ oxidoreductase | NAD + 1-Naphthalenemethanol ⇌ H+ + NADH + 1-Naphthaldehyde | cytosol | 1.1.1.1 | NZ_CP016211_1_3667514_3666414 | -
(2-naphthyl)methanol:NAD+ oxidoreductase | NAD + (2-Naphthyl)methanol ⇌ H+ + NADH + 2-Naphthaldehyde | cytosol | 1.1.1.1 | NZ_CP016211_1_3667514_3666414 | -
Trichloroethanol:NAD+ oxidoreductase | H+ + NADH + Chloral hydrate → H2O + NAD + Trichloroethanol | cytosol | 1.1.1.1 | NZ_CP016211_1_3667514_3666414 | -
alcophosphamide:NAD+ oxidoreductase | H+ + NADH + Aldophosphamide ⇌ NAD + Alcophosphamide | cytosol | 1.1.1.1 | NZ_CP016211_1_3667514_3666414 | -
2-phenyl-1,3-propanediol monocarbamate:NAD+ oxidoreductase | NAD + 2-Phenyl-1,3-propanediol monocarbamate ⇌ H+ + NADH + 3-Carbamoyl-2-phenylpropionaldehyde | cytosol | 1.1.1.1 | NZ_CP016211_1_3667514_3666414 | -
4-hydroxy-5-phenyltetrahydro-1,3-oxazin-2-one:NAD+ oxidoreductase | NAD + 4-Hydroxy-5-phenyltetrahydro-1,3-oxazin-2-one ⇌ H+ + NADH + 5-Phenyl-1,3-oxazinane-2,4-dione | cytosol | 1.1.1.1 | NZ_CP016211_1_3667514_3666414 | -
trans-3-Chloro-2-propene-1-ol:NAD+ oxidoreductase | NAD + trans-3-Chloro-2-propene-1-ol ⇌ H+ + NADH + 3-Chloroallyl aldehyde | cytosol | 1.1.1.1 | NZ_CP016211_1_3667514_3666414 | -
cis-3-Chloro-2-propene-1-ol:NAD+ oxidoreductase | NAD + cis-3-Chloro-2-propene-1-ol ⇌ H+ + NADH + cis-3-Chloroallyl aldehyde | cytosol | 1.1.1.1 | NZ_CP016211_1_3667514_3666414 | -

Genes: NZ_CP016211_1_5021312_5022634, NZ_CP016211_1_3667514_3666414, NZ_CP016211_1_14617709_14618524